Naphthalene degradation - Photobacterium sp. CCB-ST2H9
KEGG pathway phot00626
Organism: Photobacterium sp. CCB-ST2H9 (Prokaryotes > Bacteria > other Gammaproteobacteria > Photobacterium)
The steps and any description are KEGG's general ones. This genome's genes are matched to them by orthology.
Only part of this genome's gene assignments is listed here.
Class: Metabolism > Xenobiotics biodegradation and metabolism

## Reactions
  1-Hydroxymethylnaphthalene => 1-Naphthaldehyde. 1-Hydroxymethylnaphthalene + NAD+ <=> 1-Naphthaldehyde + NADH + H+ (R06917, EC 1.1.1.1). Catalysed by S-(hydroxymethyl)glutathione dehydrogenase / alcohol dehydrogenase: L4174_012415; acetaldehyde dehydrogenase / alcohol dehydrogenase: adhE (L4174_010940); alcohol dehydrogenase, propanol-preferring: adhP (L4174_006110).
  (2-Naphthyl)methanol => 2-Naphthaldehyde. (2-Naphthyl)methanol + NAD+ <=> 2-Naphthaldehyde + NADH + H+ (R06927, EC 1.1.1.1). Catalysed by S-(hydroxymethyl)glutathione dehydrogenase / alcohol dehydrogenase: L4174_012415; acetaldehyde dehydrogenase / alcohol dehydrogenase: adhE; alcohol dehydrogenase, propanol-preferring: adhP.
